Organism: Beta vulgaris subsp. vulgaris
Source: MapMan bin assignment (MapMan store resource 534)

Genes assigned to this bin (8):
bv9_202820_gkun, bv5_115270_enxz, bv8_181330_qhoc, bv4_081190_jwtt, bv9_202830_skne, bv8_185640_ejhe, bv3_051890_ajdr, bv9_202810_tkzg

MapMan bin: Chromatin organisation > post-translational histone modification > histone methylation > JmjC-domain histone demethylase activities > histone demethylase (KDM3)
Identifier: 12.3.1.4.2
Parent bin: Chromatin organisation > post-translational histone modification > histone methylation > JmjC-domain histone demethylase activities
